Organism: Vibrio aquaticus. Proteins placed by automatic annotation (unreviewed entries).

Sub-pathway: L-cysteine from L-serine
Step 1 of 2: serine O-acetyltransferase (EC 2.3.1.30). Genes: EJ063_18650 (A0A3S0PZN0)
  L-serine + acetyl-CoA = O-acetyl-L-serine + CoA [RHEA:24560]
Step 2 of 2: cysteine synthase (EC 2.5.1.47). Genes: cysK (EJ063_10395, A0A432CYM8)
  O-acetyl-L-serine + hydrogen sulfide = L-cysteine + acetate [RHEA:14829]

Pathway: L-cysteine biosynthesis (amino-acid biosynthesis) in Vibrio aquaticus.
